Formaldehyde degradation in Paracoccus salipaludis

Class: One-carbon metabolism. Proteins placed by automatic annotation (unreviewed entries).

Sub-pathway: formate from formaldehyde (glutathione route)
Step 1 of 3: S-(hydroxymethyl)glutathione synthase (EC 4.4.1.22). Genes: gfa (CK240_10615, A0A2A2GHX2)
  S-(hydroxymethyl)glutathione = glutathione + formaldehyde [RHEA:22488]
